Lipoprotein biosynthesis (N-acyl transfer) in Chryseobacterium cheonjiense

Class: Protein modification. Proteins placed by automatic annotation (unreviewed entries).

Member: apolipoprotein N-acyltransferase (EC 2.3.1.269). Genes: lnt (HHL20_00850, A0A7Y0FGZ5)
  N-terminal S-1,2-diacyl-sn-glyceryl-L-cysteinyl-[lipoprotein] + a glycerophospholipid = N-acyl-S-1,2-diacyl-sn-glyceryl-L-cysteinyl-[lipoprotein] + a 2-acyl-sn-glycero-3-phospholipid + H(+) [RHEA:48228]
